Lipoprotein biosynthesis (diacylglyceryl transfer) in Luteimonas marina

Class: Protein modification. Proteins placed by automatic annotation (unreviewed entries).

Member: phosphatidylglycerol--prolipoprotein diacylglyceryl transferase (EC 2.5.1.145). Genes: lgt (FQY83_07785, A0A5C5U635)
  L-cysteinyl-[prolipoprotein] + a 1,2-diacyl-sn-glycero-3-phospho-(1'-sn-glycerol) = an S-1,2-diacyl-sn-glyceryl-L-cysteinyl-[prolipoprotein] + sn-glycerol 1-phosphate + H(+) [RHEA:56712]
